Translation factors in Natrinema J7-2

Genome GCF_000281695.1 (Euryarchaeota); 13 of 21 orthologous groups present.

- SUI1, Translation initiation factor 1 (eIF-1/SUI1) (COG0023): NJ7G_RS02745 (WP_008455870.1, 98 aa), NJ7G_RS12230 (WP_006183677.1, 97 aa)
- Efp, Translation elongation factor P (EF-P)/translation initiation factor 5A (eIF-5A) (COG0231): NJ7G_RS10940 (WP_014864569.1, 124 aa)
- InfA, Translation initiation factor IF-1 (COG0361): NJ7G_RS02425 (WP_008455973.1, 96 aa), NJ7G_RS06865 (WP_081603348.1, 94 aa)
- FusA, Translation elongation factor EF-G, a GTPase (COG0480): NJ7G_RS00790 (WP_008456604.1, 728 aa)
- InfB, Translation initiation factor IF-2, a GTPase (COG0532): NJ7G_RS11395 (WP_014864661.1, 599 aa)
- SUI2, Translation initiation factor 2, alpha subunit (eIF-2alpha) (COG1093): NJ7G_RS16020 (WP_008457570.1, 266 aa)
- GCD2, Translation initiation factor 2B subunit, eIF-2B alpha/beta/delta family (COG1184): NJ7G_RS12155 (WP_014864790.1, 471 aa), NJ7G_RS13755 (WP_014865078.1, 283 aa), NJ7G_RS17550 (WP_014865758.1, 331 aa)
- eRF1, Peptide chain release factor 1 (eRF1) (COG1503): NJ7G_RS09155 (WP_014864218.1, 419 aa), NJ7G_RS15910 (WP_014865453.1, 310 aa)
- GCD7, Translation initiation factor 2, beta subunit (eIF-2beta)/eIF-5 N-terminal domain (COG1601): NJ7G_RS06925 (WP_008453666.1, 203 aa)
- TIF6, Translation initiation factor 6 (eIF-6) (COG1976): NJ7G_RS01295 (WP_008456389.1, 221 aa)
- EFB1, Translation elongation factor EF-1beta (COG2092): NJ7G_RS05550 (WP_008453106.1, 88 aa)
- TEF1, Translation elongation factor EF-1alpha (GTPase) (COG5256): NJ7G_RS09900 (WP_007110602.1, 420 aa)
- GCD11, Translation initiation factor 2, gamma subunit (eIF-2gamma, GTPase) (COG5257): NJ7G_RS10545 (WP_008454962.1, 410 aa)
Not found in this genome: TufA (COG0050), Pth (COG0193), PrfA (COG0216), Tsf (COG0264), InfC (COG0290), PrfB (COG1186), SelB (COG3276), PrfC (COG4108)
